Xylogalacturonan biosynthesis

Organism: Oryza barthii
Source: Plant Reactome R-OBA-5655010; GO: xylogalacturonan metabolic process (GO:0010398)

Inferred computationally, by protein orthology, from the curated rice pathway; names of forms and residue numbers follow that pathway's proteins.

Part of: Carbohydrate metabolism

Steps:

Step 1: homogalacturonan + UDP-xyl => xylogalacturonan + UDP
Reaction: homogalacturonan + UDP-Xyl => xylogalacturonan + UDP
Location: Golgi lumen
Catalyst: OBART07G05690, UDP-xylosyltransferase activity
Where:
  UDP-Xyl = UDP-alpha-D-xylose(2-)

Participating genes (1): OBART07G05690